Porphyrin metabolism - Lemur catta (Ring-tailed lemur)
KEGG pathway lcat00860
Organism: Lemur catta (Ring-tailed lemur) (Eukaryotes > Animals > Mammals > Primates)
Derived from the reference map by orthology, which does not show that the pathway is active here.
Class: Metabolism > Metabolism of cofactors and vitamins

Porphyrins are a group of chemical compounds with the backbone ring structure consisting of four linked pyrrole units. Metal complexes of porphyrins, as well as those of corrinoids with the one-carbon shorter ring structure, play important biological roles. They include iron-containing heme, magnesium-containing chlorophyll, nickel-containing coenzyme F430 and cobalt-containing cobamide (such as vitamin B12 coenzyme) as shown in this map.

## Heme biosynthesis, animals and fungi, glycine => heme (module M00868, complete in this genome)
Step 1: Glycine => 5-Aminolevulinate. Succinyl-CoA + Glycine <=> 5-Aminolevulinate + CoA + CO2 (R00830, EC 2.3.1.37). Catalysed by 5-aminolevulinate synthase: ALAS1 (123623203), ALAS2 (123628895).
Step 2: 5-Aminolevulinate => Porphobilinogen. 2 5-Aminolevulinate <=> Porphobilinogen + 2 H2O (R00036, EC 4.2.1.24). Catalysed by porphobilinogen synthase: ALAD (123646505).
Step 3: Porphobilinogen => Hydroxymethylbilane. 4 Porphobilinogen + H2O <=> Hydroxymethylbilane + 4 Ammonia (R00084, EC 2.5.1.61). Catalysed by hydroxymethylbilane synthase: HMBS (123641493).
Step 4: Hydroxymethylbilane => Uroporphyrinogen III. Hydroxymethylbilane <=> Uroporphyrinogen III + H2O (R03165, EC 4.2.1.75). Catalysed by uroporphyrinogen-III synthase: UROS (123649879).
Step 5: Uroporphyrinogen III => Coproporphyrinogen III. Uroporphyrinogen III <=> Coproporphyrinogen III + 4 CO2 (R03197, EC 4.1.1.37). Catalysed by uroporphyrinogen decarboxylase: 123629505, UROD (123634214).
Step 6: Coproporphyrinogen III => Protoporphyrinogen IX. Coproporphyrinogen III + Oxygen <=> Protoporphyrinogen IX + 2 CO2 + 2 H2O (R03220, EC 1.3.3.3). Catalysed by coproporphyrinogen III oxidase: CPOX (123630617).
Step 7: Protoporphyrinogen IX => Protoporphyrin. Protoporphyrinogen IX + 3 Oxygen <=> Protoporphyrin + 3 Hydrogen peroxide (R03222, EC 1.3.3.4). Catalysed by protoporphyrinogen/coproporphyrinogen III oxidase: PPOX (123635215).
Step 8: Protoporphyrin => Heme. Protoporphyrin + Fe2+ <=> Heme + 2 H+ (R00310, EC 4.98.1.1). Catalysed by protoporphyrin/coproporphyrin ferrochelatase: FECH (123621586).

## Heme biosynthesis, bacteria, glutamyl-tRNA => coproporphyrin III => heme (module M00926, partly present)
Step 1: L-Glutamyl-tRNA(Glu) => (S)-4-Amino-5-oxopentanoate. Reaction R04109. No gene is listed for this step.
Step 2: (S)-4-Amino-5-oxopentanoate => 5-Aminolevulinate. Reaction R02272. No gene is listed for this step.
Step 3: 5-Aminolevulinate => Porphobilinogen. Reaction R00036 (ALAD), as in step 2 of module M00868.
Step 4: Porphobilinogen => Hydroxymethylbilane. Reaction R00084 (HMBS), as in step 3 of module M00868.
Step 5: Hydroxymethylbilane => Uroporphyrinogen III. Reaction R03165 (UROS), as in step 4 of module M00868.
Step 6: Uroporphyrinogen III => Coproporphyrinogen III. Reaction R03197 (123629505, UROD), as in step 5 of module M00868.
Step 7: Coproporphyrinogen III => Coproporphyrin III. Coproporphyrinogen III + 3 Oxygen <=> Coproporphyrin III + 3 Hydrogen peroxide (R04178, EC 1.3.3.15). Catalysed by protoporphyrinogen/coproporphyrinogen III oxidase: PPOX.
Step 8: Coproporphyrin III => Fe-coproporphyrin III. Fe-coproporphyrin III + 2 H+ <=> Coproporphyrin III + Fe2+ (R11329, EC 4.99.1.9). Catalysed by protoporphyrin/coproporphyrin ferrochelatase: FECH.
Step 9: Fe-coproporphyrin III => Heme. Reaction R11522. No gene is listed for this step.

## Further reactions
  L-Glutamate => L-Glutamyl-tRNA(Glu). tRNA(Glu) + L-Glutamate + ATP <=> L-Glutamyl-tRNA(Glu) + Diphosphate + AMP (R05578, EC 6.1.1.17). Catalysed by glutamyl-tRNA synthetase: EARS2 (123632483); bifunctional glutamyl/prolyl-tRNA synthetase: EPRS1 (123627005).
  Cob(II)yrinate a,c diamide => Adenosyl cobyrinate a,c diamide. 2 ATP + 2 Cob(II)yrinate a,c diamide + [Reduced NADPH---hemoprotein reductase] <=> 2 Triphosphate + 2 Adenosyl cobyrinate a,c diamide + [Oxidized NADPH---hemoprotein reductase] (R12184, EC 2.5.1.17). Catalysed by cob(I)alamin adenosyltransferase: MMAB (123625891).
  Cob(I)yrinate a,c diamide => Adenosyl cobyrinate a,c diamide. Cob(I)yrinate a,c diamide + ATP <=> Adenosyl cobyrinate a,c diamide + Triphosphate (R05220, EC 2.5.1.17). Catalysed by cob(I)alamin adenosyltransferase: MMAB.
  Uroporphyrinogen I => Coproporphyrinogen I. Uroporphyrinogen I <=> Coproporphyrinogen I + 4 CO2 (R04972, EC 4.1.1.37). Catalysed by uroporphyrinogen decarboxylase: 123629505, UROD.
  Heme <=> Biliverdin + Fe2+. Heme + 3 [Reduced NADPH---hemoprotein reductase] + 3 Oxygen <=> Biliverdin + CO + Fe2+ + 3 [Oxidized NADPH---hemoprotein reductase] + 3 H2O (R00311, EC 1.14.14.18). Catalysed by heme oxygenase 1: HMOX1 (123639320); heme oxygenase 2: HMOX2 (123632330).
  Fe2+ => Fe3+. Oxygen + 4 Fe2+ + 4 H+ <=> 4 Fe3+ + 2 H2O (R00078, EC 1.16.3.1). Catalysed by ferritin heavy chain: 123628264, 123628265, 123628659, 123628661, 123628662, 123628663, 123628665, 123628666, 123628667, FTH1 (123641329), 123644812, 123647163; ceruloplasmin: 123630156, 123630158; ferritin light chain: FTL (123623845); hephaestin: HEPH (123628402), HEPHL1 (123642210); ferritin, mitochondrial: FTMT (123648129); frataxin: FXN (123645885).
  Biliverdin => Bilirubin. Bilirubin + NAD+ <=> Biliverdin + NADH + H+ (R02391, EC 1.3.1.24). Catalysed by biliverdin reductase: BLVRA (123646929); biliverdin reductase / flavin reductase: BLVRB (123624314).
  Bilirubin => Bilirubin beta-diglucuronide. 2 UDP-glucuronate + Bilirubin <=> 2 UDP + Bilirubin beta-diglucuronide (R02389, EC 2.4.1.17). Catalysed by glucuronosyltransferase: 123624858, UGT2A3 (123624859), 123624861, 123624862, 123624863, 123624867, 123624868, 123643446, 123643760, 123643798, 123643799, 123643801, 123643802, 123643803, 123643804, 123643805.
  Bilirubin beta-diglucuronide => D-Urobilinogen. Bilirubin beta-diglucuronide + 2 H2O + 3 Reduced acceptor <=> D-Urobilinogen + 2 D-Glucuronate + 3 Acceptor (R04979, EC 3.2.1.31). Catalysed by beta-glucuronidase: GUSB (123632661).
  Biliverdin => Bilirubin. Bilirubin + NADP+ <=> Biliverdin + NADPH + H+ (R02393, EC 1.3.1.24). Catalysed by biliverdin reductase: BLVRA; biliverdin reductase / flavin reductase: BLVRB.
  Heme => Cytochrome c. Cytochrome c <=> Apocytochrome c + Heme (R02480, EC 4.4.1.17). Catalysed by cytochrome c heme-lyase: 123628681.
  Heme => Heme O. Heme + H2O + trans,trans-Farnesyl diphosphate <=> Heme O + Diphosphate (R07411, EC 2.5.1.141). Catalysed by heme o synthase: 123650598.
  Heme O => Heme A. Heme O + H2O + 2 Acceptor <=> Heme A + 2 Reduced acceptor (R07412, EC 1.17.99.9). Catalysed by heme a synthase: COX15 (123650146).
  Cob(I)alamin => Cobamide coenzyme. ATP + Cob(I)alamin <=> Triphosphate + Cobamide coenzyme (R01492, EC 2.5.1.17). Catalysed by cob(I)alamin adenosyltransferase: MMAB.
  Cobinamide => Adenosyl cobinamide. ATP + Cobinamide <=> Triphosphate + Adenosyl cobinamide (R07268, EC 2.5.1.17). Catalysed by cob(I)alamin adenosyltransferase: MMAB.

## Modules complete in this genome
  Heme biosynthesis, animals and fungi, glycine => heme (M00868)
